Nitrogen metabolism - Cyclobacterium marinum
KEGG pathway cmr00910
Organism: Cyclobacterium marinum (Prokaryotes > Bacteria > Bacteroidota > Cyclobacterium)
The steps and any description are KEGG's general ones. This genome's genes are matched to them by orthology.
Class: Metabolism > Energy metabolism

[Assimilatory nitrate reduction, nitrate => ammonia (module M00531, partly present)]
(1) Nitrate => Nitrite. Nitrite + H2O + 2 Oxidized ferredoxin <=> Nitrate + 2 Reduced ferredoxin (R00791, EC 1.7.7.2). Catalysed by ferredoxin-nitrate reductase: Cycma_3747.
(2) Nitrite => Ammonia. Ammonia + 3 NAD+ + 2 H2O <=> Nitrite + 3 NADH + 3 H+ (R00787, EC 1.7.1.15). Catalysed by nitrite reductase (NADH) large subunit: Cycma_3744; nitrite reductase (NADH) small subunit: Cycma_3743.

[Further reactions]
  Ammonia => L-Glutamine. ATP + L-Glutamate + Ammonia <=> ADP + Orthophosphate + L-Glutamine (R00253, EC 6.3.1.2). Catalysed by glutamine synthetase: Cycma_3362, Cycma_4421.
  L-Glutamate <=> Ammonia. L-Glutamate + NAD+ + H2O <=> 2-Oxoglutarate + Ammonia + NADH + H+ (R00243, EC 1.4.1.3). Catalysed by glutamate dehydrogenase (NAD(P)+): Cycma_3533.
  L-Glutamate <=> Ammonia. L-Glutamate + NADP+ + H2O <=> 2-Oxoglutarate + Ammonia + NADPH + H+ (R00248, EC 1.4.1.13, 1.4.1.3, 1.4.1.4). Catalysed by glutamate dehydrogenase (NAD(P)+): Cycma_3533; glutamate dehydrogenase (NADP+): Cycma_3054; glutamate synthase (NADPH) large chain: Cycma_1757; glutamate synthase (NADPH) small chain: Cycma_1758.
  L-Glutamine => L-Glutamate. 2 L-Glutamate + NADP+ <=> L-Glutamine + 2-Oxoglutarate + NADPH + H+ (R00114, EC 1.4.1.13). Catalysed by glutamate synthase (NADPH) large chain: Cycma_1757; glutamate synthase (NADPH) small chain: Cycma_1758.
  CO2 => HCO3-. HCO3- + H+ <=> CO2 + H2O (R10092, EC 4.2.1.1). Catalysed by carbonic anhydrase: Cycma_3951, Cycma_4156, Cycma_4659.

[Other genes on the map]
  Cycma_3748: major facilitator superfamily MFS_1 [K02575]
